Organism: Halobacillus faecis. Proteins placed by automatic annotation (unreviewed entries).

Sub-pathway: L-cysteine from L-serine
Step 1 of 2: serine O-acetyltransferase (EC 2.3.1.30). Genes: cysE (HFA01_34680, A0A511WVK8)
  L-serine + acetyl-CoA = O-acetyl-L-serine + CoA [RHEA:24560]
Step 2 of 2: cysteine synthase (EC 2.5.1.47). Genes: ytkP (HFA01_16560, A0A511WQH4), cysK (HFA01_35850, A0A511WY61)
  O-acetyl-L-serine + hydrogen sulfide = L-cysteine + acetate [RHEA:14829]

Pathway: L-cysteine biosynthesis (amino-acid biosynthesis) in Halobacillus faecis.
